Mismatch repair - Francisella salimarina
KEGG pathway fsr03430
Organism: Francisella salimarina (Prokaryotes > Bacteria > other Gammaproteobacteria > Francisella)
The steps and any description are KEGG's general ones. This genome's genes are matched to them by orthology.
Class: Genetic Information Processing > Replication and repair

DNA mismatch repair (MMR) is a highly conserved biological pathway that plays a key role in maintaining genomic stability. MMR corrects DNA mismatches generated during DNA replication, thereby preventing mutations from becoming permanent in dividing cells. MMR also suppresses homologous recombination and was recently shown to play a role in DNA damage signaling. Defects in MMR are associated with genome-wide instability, predisposition to certain types of cancer including HNPCC, resistance to certain chemotherapeutic agents, and abnormalities in meiosis and sterility in mammalian systems. The Escherichia coli MMR pathway has been extensively studied and is well characterized. In E. coli, the mismatch-activated MutS-MutL-ATP complex licenses MutH to incise the nearest unmethylated GATC sequence. UvrD and an exonuclease generate a gap. This gap is filled by pol III and DNA ligase. The GATC sites are then methylated by Dam. Several human MMR proteins have been identified based on their homology to E. coli MMR proteins. These include human homologs of MutS and MutL. Although E. coli MutS and MutL proteins are homodimers, human MutS and MutL homologs are heterodimers. The role of hemimethylated dGATC sites as a signal for strand discrimination is not conserved from E. coli to human. Human MMR is presumed to be nick-directed in vivo, and is thought to discriminate daughter and template strands using a strand-specific nick.

## Genes
  mutS (KQR59_07830): DNA mismatch repair protein MutS [K03555]
  mutL (KQR59_02825): DNA mismatch repair endonuclease MutL [K03572]
  KQR59_04455: ATP-dependent helicase [K03657; EC 5.6.2.4]
  KQR59_08385: exodeoxyribonuclease V subunit gamma [K03657; EC 5.6.2.4]
  KQR59_06005: exodeoxyribonuclease I [K01141; EC 3.1.11.1]
  xseA (KQR59_05905): exodeoxyribonuclease VII large subunit [K03601; EC 3.1.11.6]
  KQR59_05900: hypothetical protein [K03602; EC 3.1.11.6]
  recJ (KQR59_02780): single-stranded-DNA-specific exonuclease RecJ [K07462; EC 3.1.-.-]
  ssb (KQR59_00570): single-stranded DNA-binding protein [K03111]
  dnaE (KQR59_02415): DNA polymerase III subunit alpha [K02337; EC 2.7.7.7]
  dnaN (KQR59_00010): DNA polymerase III subunit beta [K02338; EC 2.7.7.7]
  holA (KQR59_00830): DNA polymerase III subunit delta [K02340; EC 2.7.7.7]
  KQR59_02695: DNA polymerase III subunit delta' [K02341; EC 2.7.7.7]
  dnaQ (KQR59_05385): DNA polymerase III subunit epsilon [K02342; EC 2.7.7.7]
  KQR59_00995: DNA polymerase III subunit chi [K02339; EC 2.7.7.7]
  ligA (KQR59_06935): NAD-dependent DNA ligase LigA [K01972; EC 6.5.1.2]
